Organism: Triticum turgidum
Source: MapMan bin assignment (PLAZA 5.0)

Aminotransferase (6):
TRITD5Av1G028030, TRITD2Bv1G065220, TRITD1Av1G031790, TRITD5Bv1G129760, TRITD1Bv1G040570, TRITD2Av1G053670

MapMan bin: Amino acid metabolism > biosynthesis > pyruvate family > alanine
Identifier: 4.1.3.1
Parent bin: Amino acid metabolism > biosynthesis > pyruvate family
Child terms with annotated genes: Amino acid metabolism > biosynthesis > pyruvate family > alanine > alanine aminotransferase (6)
